Phytoene biosynthesis in Planotetraspora kaengkrachanensis

Class: Carotenoid biosynthesis. Proteins placed by automatic annotation (unreviewed entries).

Other members. Genes: Pka01_10740 (A0A8J3LTI8)
